A KEGG organism pathway
Organism: Acinetobacter gyllenbergii (Prokaryotes > Bacteria > other Gammaproteobacteria > Acinetobacter)
Genes are placed on KEGG's reference pathway by orthology. The organism may not use every step.

Reaction sequence 1 (genes listed for only part of it)
1) Phenylacetic acid => Phenylacetyl-CoA. ATP + Phenylacetic acid + CoA <=> AMP + Diphosphate + Phenylacetyl-CoA (R02539, EC 6.2.1.30). Catalysed by phenylacetate-CoA ligase: paaF (FPL18_15785).
2) Phenylacetyl-CoA => 2-(1,2-Epoxy-1,2-dihydrophenyl)acetyl-CoA. Phenylacetyl-CoA + Oxygen + NADPH + H+ <=> 2-(1,2-Epoxy-1,2-dihydrophenyl)acetyl-CoA + H2O + NADP+ (R09838, EC 1.14.13.149). Catalysed by ring-1,2-phenylacetyl-CoA epoxidase subunit PaaA: paaA (FPL18_15740); ring-1,2-phenylacetyl-CoA epoxidase subunit PaaB: FPL18_15745; ring-1,2-phenylacetyl-CoA epoxidase subunit PaaC: paaC (FPL18_15750); ring-1,2-phenylacetyl-CoA epoxidase subunit PaaD: paaJ (FPL18_15755); ring-1,2-phenylacetyl-CoA epoxidase subunit PaaE: FPL18_15760.
3) 2-(1,2-Epoxy-1,2-dihydrophenyl)acetyl-CoA <=> 2-Oxepin-2(3H)-ylideneacetyl-CoA (R09837, EC 5.3.3.18). Catalysed by 2-(1,2-epoxy-1,2-dihydrophenyl)acetyl-CoA isomerase: FPL18_15770.
4) 2-Oxepin-2(3H)-ylideneacetyl-CoA => 3-Oxo-5,6-dehydrosuberyl-CoA semialdehyde. 2-Oxepin-2(3H)-ylideneacetyl-CoA + H2O <=> 3-Oxo-5,6-dehydrosuberyl-CoA semialdehyde (R09836, EC 3.3.2.12). Catalysed by oxepin-CoA hydrolase / 3-oxo-5,6-dehydrosuberyl-CoA semialdehyde dehydrogenase: paaZ (FPL18_15735).
5) 3-Oxo-5,6-dehydrosuberyl-CoA semialdehyde => 3-Oxo-5,6-dehydrosuberyl-CoA. 3-Oxo-5,6-dehydrosuberyl-CoA semialdehyde + NADP+ + H2O <=> 3-Oxo-5,6-dehydrosuberyl-CoA + NADPH + H+ (R09820, EC 1.2.1.91). Catalysed by oxepin-CoA hydrolase / 3-oxo-5,6-dehydrosuberyl-CoA semialdehyde dehydrogenase: paaZ.
6) 3-Oxo-5,6-dehydrosuberyl-CoA => 5-Carboxy-2-pentenoyl-CoA. 3-Oxo-5,6-dehydrosuberyl-CoA + CoA <=> 5-Carboxy-2-pentenoyl-CoA + Acetyl-CoA (R09839, EC 2.3.1.223). Catalysed by 2-(1,2-epoxy-1,2-dihydrophenyl)acetyl-CoA isomerase: FPL18_15770.
7) 5-Carboxy-2-pentenoyl-CoA => (3S)-3-Hydroxyadipyl-CoA. 5-Carboxy-2-pentenoyl-CoA + H2O <=> (3S)-3-Hydroxyadipyl-CoA (R06942, EC 4.2.1.17). Catalysed by enoyl-CoA hydratase: FPL18_06295, FPL18_15765.
8) (3S)-3-Hydroxyadipyl-CoA => 3-Oxoadipyl-CoA. (3S)-3-Hydroxyadipyl-CoA + NAD+ <=> 3-Oxoadipyl-CoA + NADH + H+ (R06941, EC 1.1.1.157). Catalysed by 3-hydroxybutyryl-CoA dehydrogenase: FPL18_01535, FPL18_15775.
9) 3-Oxoadipyl-CoA => Succinyl-CoA. Reaction R00829. No gene is listed for this step.

Further reactions
trans-Cinnamate => cis-3-(3-Carboxyethenyl)-3,5-cyclohexadiene-1,2-diol. trans-Cinnamate + Oxygen + NADH + H+ <=> cis-3-(3-Carboxyethenyl)-3,5-cyclohexadiene-1,2-diol + NAD+ (R06783, EC 1.14.12.19). Catalysed by 3-phenylpropionate/trans-cinnamate dioxygenase ferredoxin reductase component: FPL18_13930.
Phenylpropanoate => cis-3-(Carboxy-ethyl)-3,5-cyclo-hexadiene-1,2-diol. Phenylpropanoate + Oxygen + NADH + H+ <=> cis-3-(Carboxy-ethyl)-3,5-cyclo-hexadiene-1,2-diol + NAD+ (R06782, EC 1.14.12.19). Catalysed by 3-phenylpropionate/trans-cinnamate dioxygenase ferredoxin reductase component: FPL18_13930.
Phenylpyruvate <=> L-Phenylalanine. L-Phenylalanine + 2-Oxoglutarate <=> Phenylpyruvate + L-Glutamate (R00694, EC 2.6.1.1, 2.6.1.57, 2.6.1.9). Catalysed by aspartate aminotransferase: FPL18_12740; histidinol-phosphate aminotransferase: FPL18_03460; aromatic-amino-acid transaminase: FPL18_06525.
D-Phenylalanine => Phenylpyruvate. D-Phenylalanine + H2O + Quinone <=> Phenylpyruvate + Ammonia + Hydroquinone (R01374, EC 1.4.5.1). Catalysed by D-amino-acid dehydrogenase: FPL18_06340, FPL18_15570.
Phenylpyruvate => 2-Hydroxyphenylacetate. Phenylpyruvate + Oxygen <=> 2-Hydroxyphenylacetate + CO2 (R01372, EC 1.13.11.27). Catalysed by 4-hydroxyphenylpyruvate dioxygenase: hppD (FPL18_15185).
Phenylacetaldehyde <=> Phenylacetic acid. Phenylacetaldehyde + NAD+ + H2O <=> Phenylacetic acid + NADH + H+ (R02536, EC 1.2.1.39). Catalysed by phenylacetaldehyde dehydrogenase: FPL18_01465.
2-Phenylacetamide => Phenylacetic acid. 2-Phenylacetamide + H2O <=> Phenylacetic acid + Ammonia (R02540, EC 3.5.1.4). Catalysed by amidase: FPL18_01525, FPL18_15265.
Phenethylamine <=> Phenylacetaldehyde. Phenethylamine + Oxygen + H2O <=> Phenylacetaldehyde + Ammonia + Hydrogen peroxide (R02613, EC 1.4.3.21). Catalysed by primary-amine oxidase: tynA (FPL18_01480).
Phenylethyl alcohol <=> Phenylacetaldehyde. Phenylethyl alcohol + NAD+ <=> Phenylacetaldehyde + NADH + H+ (R02611, EC 1.1.1.90). Catalysed by aryl-alcohol dehydrogenase: FPL18_15815.

Name of this pathway: Phenylalanine metabolism - Acinetobacter gyllenbergii
KEGG pathway agyl00360
Class: Metabolism > Amino acid metabolism
